Pathway: Chagas disease - Sciurus carolinensis (gray squirrel)
KEGG pathway ncar05142
Organism: Sciurus carolinensis (gray squirrel) (Eukaryotes > Animals > Mammals > Rodents)
Derived from the reference map by orthology, which does not show that the pathway is active here.
Class: Human Diseases > Infectious disease: parasitic

Trypanosoma cruzi is an intracellular protozoan parasite that causes Chagas disease, also called American trypanosomiasis. The parasite life cycle involves hematophagous reduviid bugs as vectors. Once parasites enter the host body, they invade diverse host cells including cardiomyocytes. Establishment of infection depends on various parasite molecules such as cruzipain, oligopeptidase B, and trans-sialidase that activate Ca2+ signaling. Internalized parasites escape from the parasitophorous vacuole using secreted pore-forming TcTOX molecule and replicate in the cytosol. Multiplied parasites eventually lyse infected host cells and are released in the circulation. During these events, the parasites manipulate host innate immunity and elicit cardiomyocyte hypertrophy. T lymphocyte responses are also disturbed.

[Interactions and regulation (reference wiring, genes placed by orthology)]
Tlr4 indirectly activates Ticam1.
Ticam1 indirectly induces expression of Ifnb1 group (Ifnb1, 124963924 [IFNB], 124963958 [IFNB], 124964114 [IFNB], 124965019 [IFNB]), Ccl5 and 124980085 [CCL2]/124980086 [CCL2].
Ifng activates Ifngr1/Ifngr2.
Ifngr1/Ifngr2 indirectly activates Nos2.
Tnf activates Tnfrsf1a.
Tnfrsf1a indirectly activates Nos2.
The complex of Tlr6 + Tlr2 activates Myd88.
Myd88 activates Irak1/Irak4.
Myd88 indirectly activates Nos2.
Irak1/Irak4 activates Traf6.
Traf6 indirectly activates Map2k4 and Ikbkg/Chuk/Ikbkb.
Traf6 indirectly activates Mapk1/Mapk3 and Mapk14 group (Mapk14, Mapk13, Mapk12, Mapk11, 124978202 [P38]) by phosphorylation.
Map2k4 activates Mapk9/Mapk10/Mapk8 by phosphorylation.
Mapk9/Mapk10/Mapk8 activates Fos/Jun/Fam228a by phosphorylation.
Fos/Jun/Fam228a induces expression of Ifnb1 group, Ccl5, 124980085 [CCL2]/124980086 [CCL2], Tnf, Il12a/Il12b, Il6, Cxcl8/124994380 [IL8] and 124980480 [CCL3]/124980670 [CCL3].
Mapk14 group activates Fos/Jun/Fam228a.
Mapk14 group indirectly activates Ppp2r1b group (Ppp2r1b, Ppp2r1a, Ppp2r2b, Ppp2r2c, Ppp2r2d, Ppp2r2a, Ppp2ca, Ppp2cb).
Ppp2r1b group inhibits Irak1/Irak4 by dephosphorylation.
Mapk1/Mapk3 activates Fos/Jun/Fam228a.
Ikbkg/Chuk/Ikbkb phosphorylates Nfkbia.
Nfkbia dissociates from Nfkb1/Rela.
Nfkb1/Rela activates Ppp2r1b group.
Tlr9 activates Myd88.
Calr/124963061 [CALR] inhibits C1qa/C1qb/C1qc.
Il10 indirectly inhibits Nos2.
Tgfb1/Tgfb2/Tgfb3 indirectly inhibits Nos2.
124980409 [ACE]/124980587 [ACE] inhibits Kng1.
Kng1 activates Bdkrb2.
Bdkrb2 activates Gnaq group (Gnaq, Gna11, Gna14, Gna15).
Gnaq group indirectly activates Plcb1 group (Plcb1, Plcb3, Plcb2, Plcb4).
Gnai2 group (Gnai2, Gnai3, Gnai1, Gnao1) indirectly activates Plcb1 group.
Gnas/Gnal/124978161 [GNAS] indirectly activates Adcy1.
Pik3r1 group (Pik3r1, Pik3r2, Pik3cb, Pik3ca, Pik3cd) activates Akt3/Akt1/Akt2 via Phosphatidylinositol-3,4,5-trisphosphate.
Faslg activates Fas.
Fas activates Fadd.
Fadd activates Casp8.
Fadd binds Cflar.
Cflar inhibits Casp8.
Tnfrsf1a indirectly activates Fadd.
The complex of Tgfbr1 + Tgfbr2 activates Smad2 by phosphorylation.
Smad2 induces expression of Serpine1.
Fas indirectly activates Casp8.
Casp8 indirectly activates Nfkbia.
Nfkb1/Rela induces expression of Il2.
Cd247 group (Cd247, 124958813 [CD3D], 124959811 [CD3E], 124958812 [CD3G]) indirectly activates Casp8.

[Genes]
Tlr4 (124964909): toll-like receptor 4 [K10160]
Ticam1 (124969552): toll-like receptor adapter molecule 1 [K05842]
Tlr2 (124994917): toll-like receptor 2 [K10159]
Tlr6 (124994140): toll-like receptor 6 [K10169]
Tlr9 (124993221): toll-like receptor 9 [K10161]
Myd88 (124968831): myeloid differentiation primary response protein MyD88 [K04729]
Irak1 (124972468): interleukin-1 receptor-associated kinase 1-like isoform X1 [K04730; EC 2.7.11.1]
Irak4 (124983710): interleukin-1 receptor-associated kinase 4 isoform X1 [K04733; EC 2.7.11.1]
Traf6 (124959952): TNF receptor-associated factor 6 [K03175; EC 2.3.2.27]
Map2k4 (124980435): LOW QUALITY PROTEIN: dual specificity mitogen-activated protein kinase kinase 4-like [K04430; EC 2.7.12.2]
Mapk9 (124986765): mitogen-activated protein kinase 9 isoform X1 [K04440; EC 2.7.11.24]
Mapk10 (124994121): mitogen-activated protein kinase 10 isoform X1 [K04440; EC 2.7.11.24]
Mapk8 (124984745): mitogen-activated protein kinase 8 isoform X1 [K04440; EC 2.7.11.24]
Mapk1 (124990635): LOW QUALITY PROTEIN: mitogen-activated protein kinase 1-like [K04371; EC 2.7.11.24]
Mapk3 (124970294): mitogen-activated protein kinase 3 [K04371; EC 2.7.11.24]
Mapk14 (124988515): mitogen-activated protein kinase 14 isoform X1 [K04441; EC 2.7.11.24]
Mapk13 (124989076): mitogen-activated protein kinase 13 [K04441; EC 2.7.11.24]
124978202: mitogen-activated protein kinase 14-like isoform X1 [K04441; EC 2.7.11.24]
Mapk12 (124982485): mitogen-activated protein kinase 12 isoform X1 [K04441; EC 2.7.11.24]
Mapk11 (124982486): LOW QUALITY PROTEIN: mitogen-activated protein kinase 11-like [K04441; EC 2.7.11.24]
Fos (124977967): protein c-Fos [K04379]
Jun (124991717): transcription factor AP-1 [K04448]
Fam228a (124963740): transcription factor AP-1 [K04448]
Ikbkg (124971778): inhibitor of nuclear factor kappa-B kinase subunit gamma [K07210]
Chuk (124985256): inhibitor of nuclear factor kappa-B kinase subunit alpha isoform X1 [K04467; EC 2.7.11.10]
Ikbkb (124983354): inhibitor of nuclear factor kappa-B kinase subunit beta isoform X1 [K07209; EC 2.7.11.10]
Nfkbia (124978214): NF-kappa-B inhibitor alpha [K04734]
Nfkb1 (124994613): nuclear factor NF-kappa-B p105 subunit [K02580]
Rela (124960546): transcription factor p65 [K04735]
124963924: interferon beta [K05415]
124963958: interferon beta [K05415]
124964114: interferon beta [K05415]
Ifnb1 (124964969): interferon beta [K05415]
124965019: interferon beta [K05415]
Ccl5 (124980286): C-C motif chemokine 5 [K12499]
124980085: C-C motif chemokine 2 [K14624]
124980086: C-C motif chemokine 2 [K14624]
Tnf (124988890): tumor necrosis factor superfamily, member 2 [K03156]
Il12a (124993138): interleukin 12A [K05406]
Il12b (124987404): interleukin 12B [K05425]
Il6 (124990183): interleukin 6 [K05405]
124994380: interleukin 8 [K10030]
Cxcl8 (124994632): interleukin 8 [K10030]
124980480: C-C motif chemokine 3 [K05408]
124980670: C-C motif chemokine 3 [K05408]
Ppp2r1b (124958287): serine/threonine-protein phosphatase 2A 65 kDa regulatory subunit A beta isoform isoform X1 [K03456]
Ppp2r1a (124967003): serine/threonine-protein phosphatase 2A 65 kDa regulatory subunit A alpha isoform [K03456]
Ppp2r2b (124986762): serine/threonine-protein phosphatase 2A 55 kDa regulatory subunit B beta isoform isoform X1 [K04354]
Ppp2r2c (124994837): serine/threonine-protein phosphatase 2A 55 kDa regulatory subunit B gamma isoform isoform X1 [K04354]
Ppp2r2d (124984746): serine/threonine-protein phosphatase 2A 55 kDa regulatory subunit B delta isoform isoform X1 [K04354]
Ppp2r2a (124982397): serine/threonine-protein phosphatase 2A 55 kDa regulatory subunit B alpha isoform isoform X1 [K04354]
Ppp2ca (124987135): serine/threonine-protein phosphatase 2A catalytic subunit alpha isoform [K04382; EC 3.1.3.16]
Ppp2cb (124983945): serine/threonine-protein phosphatase 2A catalytic subunit beta isoform [K04382; EC 3.1.3.16]
Ifng (124983352): interferon gamma [K04687]
Ifngr1 (124988784): interferon gamma receptor 1-like isoform X1 [K05132]
Ifngr2 (124992912): interferon gamma receptor 2-like isoform X1 [K05133]
Tnfrsf1a (124984003): tumor necrosis factor receptor superfamily member 1A-like [K03158]
Nos2 (124979775): nitric oxide synthase, inducible isoform X1 [K13241; EC 1.14.13.39]
C3 (124968300): complement C3 [K03990]
Calr (124969172): calreticulin [K08057]
124963061: calreticulin-like [K08057]
C1qa (124992781): complement C1q subcomponent subunit A-like [K03986]
C1qb (124981820): complement C1q subcomponent subunit B-like isoform X1 [K03987]
C1qc (124991547): complement C1q subcomponent subunit C-like [K03988]
Il10 (124961999): interleukin 10 [K05443]
Tgfb1 (124967085): transforming growth factor beta-1 proprotein isoform X1 [K13375]
Tgfb2 (124962328): transforming growth factor beta-2 [K13376]
Tgfb3 (124977343): transforming growth factor beta-3 [K13377]
124980409: angiotensin-converting enzyme isoform X1 [K01283; EC 3.4.15.1]
124980587: angiotensin-converting enzyme-like protein Ace3 [K01283; EC 3.4.15.1]
Kng1 (124993322): kininogen-1-like isoform X1 [K03898]
Bdkrb2 (124978184): bradykinin receptor B2 [K03916]
Gnaq (124964255): guanine nucleotide-binding protein G(q) subunit alpha [K04634]
Gna11 (124968563): guanine nucleotide-binding protein subunit alpha-11 [K04635]
Gna14 (124964626): guanine nucleotide-binding protein subunit alpha-14 [K04636]
Gna15 (124968935): guanine nucleotide-binding protein subunit alpha-15 [K04637]
Plcb1 (124976705): 1-phosphatidylinositol 4,5-bisphosphate phosphodiesterase beta-1 isoform X1 [K05858; EC 3.1.4.11]
Plcb3 (124959812): 1-phosphatidylinositol 4,5-bisphosphate phosphodiesterase beta-3 isoform X1 [K05858; EC 3.1.4.11]
Plcb2 (124977474): 1-phosphatidylinositol 4,5-bisphosphate phosphodiesterase beta-2 isoform X1 [K05858; EC 3.1.4.11]
Plcb4 (124972679): 1-phosphatidylinositol 4,5-bisphosphate phosphodiesterase beta-4 isoform X1 [K05858; EC 3.1.4.11]
Gnai2 (124992673): guanine nucleotide-binding protein G(i) subunit alpha-2 [K04630]
Gnai3 (124988012): guanine nucleotide-binding protein G(i) subunit alpha-3 [K04630]
Gnai1 (124991078): guanine nucleotide-binding protein G(i) subunit alpha-1 [K04630]
Gnao1 (124967520): guanine nucleotide-binding protein G(o) subunit alpha isoform X1 [K04534]
124978161: neuroendocrine secretory protein 55 [K04632]
Gnas (124975134): guanine nucleotide-binding protein G(s) subunit alpha isoforms XLas isoform X1 [K04632]
Gnal (124965701): guanine nucleotide-binding protein G(olf) subunit alpha [K04633]
Adcy1 (124990345): adenylate cyclase type 1 [K08041; EC 4.6.1.1]
Pik3r1 (124986648): phosphatidylinositol 3-kinase regulatory subunit alpha isoform X1 [K02649]
Pik3r2 (124968815): phosphatidylinositol 3-kinase regulatory subunit beta [K02649]
Pik3cb (124993166): phosphatidylinositol 4,5-bisphosphate 3-kinase catalytic subunit beta isoform [K00922; EC 2.7.1.153]
Pik3ca (124993330): phosphatidylinositol 4,5-bisphosphate 3-kinase catalytic subunit alpha isoform [K00922; EC 2.7.1.153]
Pik3cd (124963509): phosphatidylinositol 4,5-bisphosphate 3-kinase catalytic subunit delta isoform isoform X1 [K00922; EC 2.7.1.153]
Akt3 (124962260): LOW QUALITY PROTEIN: RAC-gamma serine/threonine-protein kinase-like [K04456; EC 2.7.11.1]
Akt1 (124976076): RAC-alpha serine/threonine-protein kinase [K04456; EC 2.7.11.1]
Akt2 (124966582): RAC-beta serine/threonine-protein kinase [K04456; EC 2.7.11.1]
Tgfbr2 (124968435): TGF-beta receptor type-2 [K04388; EC 2.7.11.30]
Tgfbr1 (124964432): TGF-beta receptor type-1 isoform X1 [K04674; EC 2.7.11.30]
Smad2 (124965420): mothers against decapentaplegic homolog 2 [K04500]
Serpine1 (124970506): plasminogen activator inhibitor 1 [K03982]
Faslg (124962014): tumor necrosis factor ligand superfamily member 6 [K04389]
Fas (124984583): tumor necrosis factor receptor superfamily member 6-like isoform X1 [K04390]
Fadd (124960510): FAS-associated death domain protein [K02373]
Casp8 (124980441): caspase-8-like isoform X1 [K04398; EC 3.4.22.61]
Cflar (124979040): CASP8 and FADD-like apoptosis regulator isoform X1 [K04724]
124958813: T-cell surface glycoprotein CD3 delta chain [K06450]
124959811: T-cell surface glycoprotein CD3 epsilon chain [K06451]
124958812: T-cell surface glycoprotein CD3 gamma chain [K06452]
Cd247 (124961812): T-cell surface glycoprotein CD3 zeta chain-like isoform X1 [K06453]
Il2 (124994815): interleukin 2 [K05429]

[Compounds on the reference map, across all species]
L-Arginine; Calcium cation; Nitric oxide; 3',5'-Cyclic AMP; D-myo-Inositol 1,4,5-trisphosphate; Phosphatidylinositol-3,4,5-trisphosphate

[Related pathways]
Arginine and proline metabolism; Calcium signaling pathway; Phosphatidylinositol signaling system; Apoptosis; TGF-beta signaling pathway; Complement and coagulation cascades; Toll-like receptor signaling pathway; Leukocyte transendothelial migration
